Citrate cycle (TCA cycle) in unclassified Erysipelatoclostridium (metagenomic species pangenome msp_1647)
Subsystem of Gut microbiome atlas model msp_1647, a genome-scale metabolic model of unclassified Erysipelatoclostridium (metagenomic species pangenome msp_1647). It holds 8 reactions.
The model file names no subsystems; reactions are grouped by the subsystem or pathway that their identifiers have in BiGG, VMH, KEGG or MetaCyc, so a group may be only a fragment of its pathway.

1. Oxalosuccinate:NADP+ oxidoreductase (decarboxylating) (rxn00199), EC 1.1.1.42
   H+ + Oxalosuccinate → CO2 + 2-Oxoglutarate  (cytosol)

2. 2-oxoglutarate:ferredoxin oxidoreductase (decarboxylating) (rxn14048), EC 1.2.7.3
   CoA + 2-Oxoglutarate + 2 Oxidizedferredoxin → CO2 + 2 H+ + Succinyl-CoA + 2 Reducedferredoxin  (cytosol)

3. (S)-Malate hydro-lyase (rxn00799), EC 4.2.1.2
   L-Malate ⇌ H2O + Fumarate  (cytosol)

4. Succinate:ubiquinone oxidoreductase (rxn06109), EC 1.3.5.1
   Succinate + Q ⇌ Fumarate + QH2  (cytosol)

5. citrate hydro-lyase (rxn00974), EC 4.2.1.3, 4.2.1.4
   Citrate ⇌ H2O + cis-Aconitate  (cytosol)

6. isocitrate hydro-lyase (rxn01388), EC 4.2.1.3
   Isocitrate ⇌ H2O + cis-Aconitate  (cytosol)

7. Isocitrate:NADP+ oxidoreductase (decarboxylating) (rxn01387), EC 1.1.1.42
   NADPH + H+ + Oxalosuccinate → NADP + Isocitrate  (cytosol)

8. Isocitrate:NAD+ oxidoreductase (decarboxylating) (rxn00505), EC 1.1.1.41, 1.1.1.286
   NAD + Isocitrate → NADH + CO2 + 2-Oxoglutarate  (cytosol)